CTP biosynthesis via de novo pathway in Eleutherodactylus coqui

Class: Pyrimidine metabolism. Proteins placed by automatic annotation (unreviewed entries).

Sub-pathway: CTP from UDP
Step 2 of 2: CTP synthase (glutamine hydrolyzing) (EC 6.3.4.2). Genes: GDO78_008912 (A0A8J6FFK9), GDO78_001188 (A0A8J6FTC1)
  UTP + L-glutamine + ATP + H2O = CTP + L-glutamate + ADP + phosphate + 2 H(+) [RHEA:26426]
